Sphingolipid metabolism in Chelydra serpentina

Class: Lipid metabolism. Proteins placed by automatic annotation (unreviewed entries).

Member: sphingomyelin phosphodiesterase (EC 3.1.4.12). Genes: ENSCSRG00000005699.1 (A0A8C3XLY0)
  a sphingomyelin + H2O = phosphocholine + an N-acylsphing-4-enine + H(+) [RHEA:19253]
  an N-(acyl)-sphingosylphosphocholine + H2O = an N-acyl-sphingoid base + phosphocholine + H(+) [RHEA:45300]
  1-hexadecanoyl-sn-glycero-3-phosphocholine + H2O = 1-hexadecanoyl-sn-glycerol + phosphocholine + H(+) [RHEA:41119]
  1-O-octadecyl-sn-glycero-3-phosphocholine + H2O = 1-O-octadecyl-sn-glycerol + phosphocholine + H(+) [RHEA:39923]
  a sphingosylphosphocholine + H2O = a sphingoid base + phosphocholine + H(+) [RHEA:45296]
  N-(hexadecanoyl)-sphing-4-enine-1-phosphocholine + H2O = N-hexadecanoylsphing-4-enine + phosphocholine + H(+) [RHEA:45644]
  N-(15Z-tetracosenoyl)sphing-4-enine-1-phosphocholine + H2O = N-(15Z-tetracosenoyl)-sphing-4-enine + phosphocholine + H(+) [RHEA:45320]
  N-(tetracosanoyl)-sphing-4-enine-1-phosphocholine + H2O = N-tetracosanoyl-sphing-4-enine + phosphocholine + H(+) [RHEA:45324]
Member: ceramidase (EC 3.5.1.23). Genes: ENSCSRG00000013512.1 (A0A8C3XQY4), ENSCSRG00000018842.1 (A0A8C3XUL0), ENSCSRG00000021412.1 (A0A8C3XX72)
  an N-acylsphing-4-enine + H2O = sphing-4-enine + a fatty acid [RHEA:20856]
  N-(9Z-octadecenoyl)-sphing-4-enine + H2O = sphing-4-enine + (9Z)-octadecenoate [RHEA:41299]
  an N-acylsphinganine + H2O = sphinganine + a fatty acid [RHEA:33551]
Member. Genes: ENSCSRG00000002484.1 (A0A8C3RRS0), ENSCSRG00000002802.1 (A0A8C3RS99), ENSCSRG00000003324.1 (A0A8C3RSS9), ENSCSRG00000009329.1 (A0A8C3SCT8), ENSCSRG00000012918.1 (A0A8C3SPX4), ENSCSRG00000014588.1 (A0A8C3SUK1), ENSCSRG00000015227.1 (A0A8C3T0G1)
  sphinganine + octadecanoyl-CoA = N-(octadecanoyl)-sphinganine + CoA + H(+) [RHEA:36547]
Member. Genes: ENSCSRG00000007563.1 (A0A8C3S890)
  UDP-alpha-D-xylose + an N-acylsphing-4-enine = a beta-D-xylosyl-(1<->1')-N-acylsphing-4-enine + UDP + H(+) [RHEA:70243]
  N-(9Z-octadecenoyl)-sphing-4-enine + UDP-alpha-D-xylose = beta-D-xylosyl-(1<->1')-N-(9Z-octadecenoyl)-sphing-4-enine + UDP + H(+) [RHEA:70247]
Other members. Genes: ENSCSRG00000001330.1 (A0A8C3RQ81), ENSCSRG00000005627.1 (A0A8C3S045), SMPD3 (G0U57_013194, A0A8T1T3U4)
